Fatty acid metabolism in Odobenus rosmarus divergens

Class: Lipid metabolism. Proteins placed by automatic annotation (unreviewed entries).

Member: palmitoyl-CoA hydrolase (EC 3.1.2.2). Genes: ACOT11 (A0A2U3VY60)
  hexadecanoyl-CoA + H2O = hexadecanoate + CoA + H(+) [RHEA:16645]
  tetradecanoyl-CoA + H2O = tetradecanoate + CoA + H(+) [RHEA:40119]
  dodecanoyl-CoA + H2O = dodecanoate + CoA + H(+) [RHEA:30135]
  butanoyl-CoA + H2O = butanoate + CoA + H(+) [RHEA:40111]
Member: unspecific monooxygenase (EC 1.14.14.1). Genes: LOC101365364 (A0A2U3VJG2)
  an organic molecule + reduced [NADPH--hemoprotein reductase] + O2 = an alcohol + oxidized [NADPH--hemoprotein reductase] + H2O + H(+) [RHEA:17149]
  (5Z,8Z,11Z,14Z,17Z)-eicosapentaenoate + reduced [NADPH--hemoprotein reductase] + O2 = 19-hydroxy-(5Z,8Z,11Z,14Z,17Z)-eicosapentaenoate + oxidized [NADPH--hemoprotein reductase] + H2O + H(+) [RHEA:39787]
  (5Z,8Z,11Z)-eicosatrienoate + reduced [NADPH--hemoprotein reductase] + O2 = 19-hydroxy-(5Z,8Z,11Z)-eicosatrienoate + oxidized [NADPH--hemoprotein reductase] + H2O + H(+) [RHEA:50076]
  dodecanoate + reduced [NADPH--hemoprotein reductase] + O2 = 11-hydroxydodecanoate + oxidized [NADPH--hemoprotein reductase] + H2O + H(+) [RHEA:39751]
  (4Z,7Z,10Z,13Z,16Z,19Z)-docosahexaenoate + reduced [NADPH--hemoprotein reductase] + O2 = 21-hydroxy-(4Z,7Z,10Z,13Z,16Z,19Z)-docosahexaenoate + oxidized [NADPH--hemoprotein reductase] + H2O + H(+) [RHEA:50088]
  tetradecanoate + reduced [NADPH--hemoprotein reductase] + O2 = 13-hydroxytetradecanoate + oxidized [NADPH--hemoprotein reductase] + H2O + H(+) [RHEA:50096]
Member: acetyl-CoA hydrolase (EC 3.1.2.1). Genes: ACOT12 (A0A2U3WB88)
  butanoyl-CoA + H2O = butanoate + CoA + H(+) [RHEA:40111]
  acetyl-CoA + H2O = acetate + CoA + H(+) [RHEA:20289]
  hexanoyl-CoA + H2O = hexanoate + CoA + H(+) [RHEA:40115]
Other members. Genes: LOC101379558 (A0A2U3WT69)
